Tetrahydrofolate biosynthesis in Natronosporangium hydrolyticum

Class: Cofactor biosynthesis. Proteins placed by automatic annotation (unreviewed entries).

Sub-pathway: 2-amino-4-hydroxy-6-hydroxymethyl-7,8-dihydropteridine diphosphate from 7,8-dihydroneopterin triphosphate
Step 3 of 4: dihydroneopterin aldolase (EC 4.1.2.25). Genes: folB (JQS43_01245, A0A895YP27)
  7,8-dihydroneopterin = 6-hydroxymethyl-7,8-dihydropterin + glycolaldehyde [RHEA:10540]
Step 4 of 4: 2-amino-4-hydroxy-6-hydroxymethyldihydropteridine diphosphokinase (EC 2.7.6.3). Genes: folK (JQS43_01250, A0A895YG12)
  6-hydroxymethyl-7,8-dihydropterin + ATP = (7,8-dihydropterin-6-yl)methyl diphosphate + AMP + H(+) [RHEA:11412]
